Riboflavin biosynthesis in Flavobacterium fontis

Class: Cofactor biosynthesis. Proteins placed by automatic annotation (unreviewed entries).

Sub-pathway: 2-hydroxy-3-oxobutyl phosphate from D-ribulose 5-phosphate
Step 1 of 1: 3,4-dihydroxy-2-butanone-4-phosphate synthase (EC 4.1.99.12). Genes: ribB (SAMN05444377_11450, A0A1M5D9L2)
  D-ribulose 5-phosphate = (2S)-2-hydroxy-3-oxobutyl phosphate + formate + H(+) [RHEA:18457]

Sub-pathway: 5-amino-6-(D-ribitylamino)uracil from GTP
Step 2 of 4: diaminohydroxyphosphoribosylaminopyrimidine deaminase (EC 3.5.4.26); 5-amino-6-(5-phosphoribosylamino)uracil reductase (EC 1.1.1.193). Genes: SAMN05444377_10893 (A0A1M5BHM0)
  2,5-diamino-6-hydroxy-4-(5-phosphoribosylamino)-pyrimidine + H2O + H(+) = 5-amino-6-(5-phospho-D-ribosylamino)uracil + NH4(+) [RHEA:21868]
  5-amino-6-(5-phospho-D-ribitylamino)uracil + NADP(+) = 5-amino-6-(5-phospho-D-ribosylamino)uracil + NADPH + H(+) [RHEA:17845]

Sub-pathway: riboflavin from 2-hydroxy-3-oxobutyl phosphate and 5-amino-6-(D-ribitylamino)uracil
Step 1 of 2: 6,7-dimethyl-8-ribityllumazine synthase (EC 2.5.1.78). Genes: ribH (SAMN05444377_11070, A0A1M5C244)
  (2S)-2-hydroxy-3-oxobutyl phosphate + 5-amino-6-(D-ribitylamino)uracil = 6,7-dimethyl-8-(1-D-ribityl)lumazine + phosphate + 2 H2O + H(+) [RHEA:26152]
